Organism: Picathartes gymnocephalus. Proteins placed by automatic annotation (unreviewed entries).

Member: diacylglycerol kinase (ATP) (EC 2.7.1.107). Genes: Dgkd_1 (PICGYM_R01900, A0A851BUC2)
  a 1,2-diacyl-sn-glycerol + ATP = a 1,2-diacyl-sn-glycero-3-phosphate + ADP + H(+) [RHEA:10272]
  1,2-di-(9Z-octadecenoyl)-sn-glycerol + ATP = 1,2-di-(9Z-octadecenoyl)-sn-glycero-3-phosphate + ADP + H(+) [RHEA:40327]
Member: diacylglycerol kinase (ATP) (EC 2.7.1.107); ceramide kinase (EC 2.7.1.138); acylglycerol kinase (EC 2.7.1.94). Genes: Agk (PICGYM_R03634, A0A851BHI1)
  a 1,2-diacyl-sn-glycerol + ATP = a 1,2-diacyl-sn-glycero-3-phosphate + ADP + H(+) [RHEA:10272]
  1,2-di-(9Z-octadecenoyl)-sn-glycerol + ATP = 1,2-di-(9Z-octadecenoyl)-sn-glycero-3-phosphate + ADP + H(+) [RHEA:40327]
  a 2-acylglycerol + ATP = a 2-acyl-sn-glycerol 3-phosphate + ADP + H(+) [RHEA:39847]
  an N-acylsphing-4-enine + ATP = an N-acylsphing-4-enine 1-phosphate + ADP + H(+) [RHEA:17929]
  1-(9Z-octadecenoyl)-sn-glycerol + ATP = 1-(9Z-octadecenoyl)-sn-glycero-3-phosphate + ADP + H(+) [RHEA:41079]
  a 1-acyl-sn-glycerol + ATP = a 1-acyl-sn-glycero-3-phosphate + ADP + H(+) [RHEA:33747]
  1-(5Z,8Z,11Z,14Z-eicosatetraenoyl)-sn-glycerol + ATP = 1-(5Z,8Z,11Z,14Z-eicosatetraenoyl)-sn-glycero-3-phosphate + ADP + H(+) [RHEA:43328]
  1-hexadecanoyl-sn-glycerol + ATP = 1-hexadecanoyl-sn-glycero-3-phosphate + ADP + H(+) [RHEA:43308]
  N-(hexanoyl)sphing-4-enine + ATP = N-hexanoylsphing-4-enine 1-phosphate + ADP + H(+) [RHEA:43312]
  2-(5Z,8Z,11Z,14Z-eicosatetraenoyl)-glycerol + ATP = 2-(5Z,8Z,11Z,14Z-eicosatetraenoyl)-sn-glycero-3-phosphate + ADP + H(+) [RHEA:43316]
  a monoacylglycerol + ATP = a monoacyl-sn-glycero-3-phosphate + ADP + H(+) [RHEA:19293]
Member: diacylglycerol kinase (ATP) (EC 2.7.1.107). Genes: Dgkb (PICGYM_R07255, A0A851B4X7)
  a 1,2-diacyl-sn-glycerol + ATP = a 1,2-diacyl-sn-glycero-3-phosphate + ADP + H(+) [RHEA:10272]
  1,2-di-(9Z-octadecenoyl)-sn-glycerol + ATP = 1,2-di-(9Z-octadecenoyl)-sn-glycero-3-phosphate + ADP + H(+) [RHEA:40327]
  1-octadecanoyl-2-(5Z,8Z,11Z,14Z-eicosatetraenoyl)-sn-glycerol + ATP = 1-octadecanoyl-2-(5Z,8Z,11Z,14Z-eicosatetraenoyl)-sn-glycero-3-phosphate + ADP + H(+) [RHEA:40323]
  1,2-didecanoyl-sn-glycerol + ATP = 1,2-didecanoyl-sn-glycero-3-phosphate + ADP + H(+) [RHEA:43428]
Member: diacylglycerol kinase (ATP) (EC 2.7.1.107); alkylglycerol kinase (EC 2.7.1.93). Genes: Dgkz (PICGYM_R13454, A0A851B6D4)
  a 1,2-diacyl-sn-glycerol + ATP = a 1,2-diacyl-sn-glycero-3-phosphate + ADP + H(+) [RHEA:10272]
  1,2-di-(9Z-octadecenoyl)-sn-glycerol + ATP = 1,2-di-(9Z-octadecenoyl)-sn-glycero-3-phosphate + ADP + H(+) [RHEA:40327]
  1-octadecanoyl-2-(5Z,8Z,11Z,14Z-eicosatetraenoyl)-sn-glycerol + ATP = 1-octadecanoyl-2-(5Z,8Z,11Z,14Z-eicosatetraenoyl)-sn-glycero-3-phosphate + ADP + H(+) [RHEA:40323]
  1,2-didecanoyl-sn-glycerol + ATP = 1,2-didecanoyl-sn-glycero-3-phosphate + ADP + H(+) [RHEA:43428]
  1-O-alkyl-2-acyl-sn-glycerol + ATP = 1-O-alkyl-2-acyl-sn-glycero-3-phosphate + ADP + H(+) [RHEA:44072]
  1-O-hexadecyl-sn-glycerol + ATP = 1-O-hexadecyl-sn-glycero-3-phosphate + ADP + H(+) [RHEA:41672]
  a 1-O-alkyl-sn-glycerol + ATP = a 1-O-alkyl-sn-glycero-3-phosphate + ADP + H(+) [RHEA:16937]
  1-O-hexadecyl-2-acetyl-sn-glycerol + ATP = 1-O-hexadecyl-2-acetyl-sn-glycero-3-phosphate + ADP + H(+) [RHEA:41676]
  1-O-hexadecyl-2-(9Z-octadecenoyl)-sn-glycerol + ATP = 1-O-hexadecyl-2-(9Z-octadecenoyl)-sn-glycero-3-phosphate + ADP + H(+) [RHEA:40407]
  1-O-hexadecyl-2-(5Z,8Z,11Z,14Z-eicosatetraenoyl)-sn-glycerol + ATP = 1-O-hexadecyl-2-(5Z,8Z,11Z,14Z-eicosatetraenoyl)-sn-glycero-3-phosphate + ADP + H(+) [RHEA:40403]
  1-hexadecanoyl-2-(9Z-octadecenoyl)-sn-glycerol + ATP = 1-hexadecanoyl-2-(9Z-octadecenoyl)-sn-glycero-3-phosphate + ADP + H(+) [RHEA:43416]
  1,2-di-(5Z,8Z,11Z,14Z)-eicosatetraenoyl-sn-glycerol + ATP = 1,2-di-(5Z,8Z,11Z,14Z)-eicosatetraenoyl-sn-glycero-3-phosphate + ADP + H(+) [RHEA:40351]
  1-eicosanoyl-2-(5Z,8Z,11Z,14Z)-eicosatetraenoyl-sn-glycerol + ATP = 1-eicosanoyl-2-(5Z,8Z,11Z,14Z)-eicosatetraenoyl-sn-glycero-3-phosphate + ADP + H(+) [RHEA:40331]
  1-hexadecanoyl-2-(5Z,8Z,11Z,14Z-eicosatetraenoyl)-sn-glycerol + ATP = 1-hexadecanoyl-2-(5Z,8Z,11Z,14Z-eicosatetraenoyl)-sn-glycero-3-phosphate + ADP + H(+) [RHEA:40335]
  1,2-ditetradecanoyl-sn-glycerol + ATP = 1,2-ditetradecanoyl-sn-glycero-3-phosphate + ADP + H(+) [RHEA:43444]
  1-(9Z-octadecenoyl)-2-hexadecanoyl-sn-glycerol + ATP = 1-(9Z)-octadecenoyl-2-hexadecanoyl-sn-glycero-3-phosphate + ADP + H(+) [RHEA:43420]
  1-octadecanoyl-2-(9Z-octadecenoyl)-sn-glycerol + ATP = 1-octadecanoyl-2-(9Z-octadecenoyl)-sn-glycero-3-phosphate + ADP + H(+) [RHEA:43424]
  1-octadecanoyl-2-(4Z,7Z,10Z,13Z,16Z,19Z-docosahexaenoyl)-sn-glycerol + ATP = 1-octadecanoyl-2-(4Z,7Z,10Z,13Z,16Z,19Z-docosahexaenoyl)-sn-glycero-3-phosphate + ADP + H(+) [RHEA:40359]
Member: diacylglycerol kinase (ATP) (EC 2.7.1.107). Genes: Dgkd_0 (PICGYM_R13114, A0A851B0W2)
  1,2-di-(9Z-octadecenoyl)-sn-glycerol + ATP = 1,2-di-(9Z-octadecenoyl)-sn-glycero-3-phosphate + ADP + H(+) [RHEA:40327]
  a 1,2-diacyl-sn-glycerol + ATP = a 1,2-diacyl-sn-glycero-3-phosphate + ADP + H(+) [RHEA:10272]
Member: diacylglycerol kinase (ATP) (EC 2.7.1.107). Genes: Dgke (PICGYM_R11485, A0A851BJA3)
  1,2-di-(9Z-octadecenoyl)-sn-glycerol + ATP = 1,2-di-(9Z-octadecenoyl)-sn-glycero-3-phosphate + ADP + H(+) [RHEA:40327]
  a 1,2-diacyl-sn-glycerol + ATP = a 1,2-diacyl-sn-glycero-3-phosphate + ADP + H(+) [RHEA:10272]
  1-octadecanoyl-2-(9Z,12Z)-octadecadienoyl-sn-glycerol + ATP = 1-octadecanoyl-2-(9Z,12Z-octadecadienoyl)-sn-glycero-3-phosphate + ADP + H(+) [RHEA:40339]
  1-eicosanoyl-2-(5Z,8Z,11Z,14Z)-eicosatetraenoyl-sn-glycerol + ATP = 1-eicosanoyl-2-(5Z,8Z,11Z,14Z)-eicosatetraenoyl-sn-glycero-3-phosphate + ADP + H(+) [RHEA:40331]
  1,2-di-(5Z,8Z,11Z,14Z)-eicosatetraenoyl-sn-glycerol + ATP = 1,2-di-(5Z,8Z,11Z,14Z)-eicosatetraenoyl-sn-glycero-3-phosphate + ADP + H(+) [RHEA:40351]
  1-hexadecanoyl-2-(5Z,8Z,11Z,14Z-eicosatetraenoyl)-sn-glycerol + ATP = 1-hexadecanoyl-2-(5Z,8Z,11Z,14Z-eicosatetraenoyl)-sn-glycero-3-phosphate + ADP + H(+) [RHEA:40335]
  1,2-di-(9Z,12Z-octadecadienoyl)-sn-glycerol + ATP = 1,2-di-(9Z,12Z-octadecadienoyl)-sn-glycero-3-phosphate + ADP + H(+) [RHEA:40355]

Pathway: glycerolipid metabolism (lipid metabolism) in Picathartes gymnocephalus.
